L-serine biosynthesis in Candidatus Nitrosotenuis cloacae

Class: Amino-acid biosynthesis. Proteins placed by automatic annotation (unreviewed entries).

Other members. Genes: SU86_002860 (A0A3G1B1M8)
